Nucleotide Salvage Pathway in Aerococcus sanguinicola CCUG43001
Subsystem of EMBL GEMs Aerococcus sanguinicola CCUG43001, a genome-scale metabolic model of Aerococcus sanguinicola CCUG43001. It holds 61 reactions and 34 genes.
The model file names no subsystems; reactions are grouped by the subsystem or pathway that their identifiers have in BiGG, VMH, KEGG or MetaCyc, so a group may be only a fragment of its pathway.

1. Adenylate kinase, EC 2.7.4.3
   AMP + ATP ⇌ 2 ADP  (cytosol)
   Genes: AWM72_RS03090 [WP_067972994_1]

2. Adentylate kinase (GTP), EC 2.7.4.4
   AMP + GTP ⇌ ADP + GDP  (cytosol)

3. ADPribose diphosphatase, EC 3.6.1.13
   ADPribose + H2O → AMP + 2 H+ + Alpha-D-Ribose 5-phosphate  (cytosol)
   Genes: AWM72_RS01375 [WP_067972033_1] or AWM72_RS07480 [WP_067975659_1] or AWM72_RS05785 [WP_083272440_1]

4. Adenine phosphoribosyltransferase, EC 2.4.2.8
   Adenine + 5-Phospho-alpha-D-ribose 1-diphosphate → AMP + Diphosphate  (cytosol)
   Genes: purR [WP_067974534_1] or AWM72_RS08675 [WP_067976288_1]

5. ATP amine hydrolysis (spontaneous), EC 3.5.4.18
   ATP + H+ + H2O → ITP + Ammonium  (cytosol)
   Genes: none (spontaneous)

6. Nucleoside-triphosphatase (ITP), EC 3.6.1.5
   H2O + ITP → H+ + IDP + Phosphate  (cytosol)
   Genes: rsgA [WP_067972291_1]

7. Nucleoside triphosphate pyrophosphorylase (itp), EC 3.6.1.8
   H2O + ITP → H+ + IMP + Diphosphate  (cytosol)
   Genes: AWM72_RS07770 [WP_067975855_1]

8. 5'-nucleotidase (IMP), EC 3.1.3.5
   H2O + IMP → Inosine + Phosphate  (cytosol)
   Genes: AWM72_RS03730 [WP_067973384_1]

9. Inosine hydrolase, EC 3.2.2.8
   H2O + Inosine → Hypoxanthine + D-Ribose  (cytosol)
   Genes: rihC [WP_067972760_1] or AWM72_RS02910 [WP_067972885_1]

10. Hypoxanthine phosphoribosyltransferase (Hypoxanthine), EC 2.4.2.8
   Hypoxanthine + 5-Phospho-alpha-D-ribose 1-diphosphate → IMP + Diphosphate  (cytosol)
   Genes: hpt [WP_067973109_1]

11. Cytosine deaminase, EC 3.5.4.1
   Cytosine + H+ + H2O → Ammonium + Uracil  (cytosol)
   Genes: AWM72_RS06410 [WP_067975046_1] or WP_067976573.1

12. Deoxyuridine phosphorylase, EC 2.4.2.4
   Deoxyuridine + Phosphate ⇌ 2-Deoxy-D-ribose 1-phosphate + Uracil  (cytosol)

13. Purine-nucleoside phosphorylase (Deoxyguanosine), EC 2.4.2.4
   Deoxyguanosine + Phosphate ⇌ 2-Deoxy-D-ribose 1-phosphate + Guanine  (cytosol)

14. Guanine phosphoribosyltransferase, EC 2.4.2.8
   Guanine + 5-Phospho-alpha-D-ribose 1-diphosphate → GMP + Diphosphate  (cytosol)
   Genes: hpt [WP_067973109_1] or AWM72_RS08675 [WP_067976288_1]

15. Guanylate kinase (GMP:ATP), EC 2.7.4.8
   ATP + GMP ⇌ ADP + GDP  (cytosol)
   Genes: gmk [WP_067972310_1]

16. 5'-nucleotidase (GMP), EC 3.1.3.5
   GMP + H2O → Guanosine + Phosphate  (cytosol)
   Genes: AWM72_RS03730 [WP_067973384_1]

17. Uracil phosphoribosyltransferase, EC 2.4.2.9
   5-Phospho-alpha-D-ribose 1-diphosphate + Uracil → Diphosphate + UMP  (cytosol)
   Genes: upp [WP_067971524_1] or pyrR [WP_067976633_1]

18. 5'-nucleotidase (UMP), EC 3.1.3.5
   H2O + UMP → Phosphate + Uridine  (cytosol)
   Genes: AWM72_RS01680 [WP_067972209_1] or AWM72_RS03730 [WP_067973384_1]

19. Uridine kinase  ATPUridine, EC 2.7.1.48
   ATP + Uridine → ADP + H+ + UMP  (cytosol)
   Genes: udk [WP_067971733_1]

20. UMP kinase, EC 2.7.4.4
   ATP + UMP ⇌ ADP + UDP  (cytosol)
   Genes: pyrH [WP_067976054_1] or cmk [WP_067976485_1]

21. Uridine kinase (GTP:Uridine), EC 2.7.1.48
   GTP + Uridine → GDP + H+ + UMP  (cytosol)
   Genes: udk [WP_067971733_1]

22. Cytidylate kinase (CMP), EC 2.7.4.25
   ATP + CMP ⇌ ADP + CDP  (cytosol)
   Genes: cmk [WP_067976485_1]

23. Ribonucleoside-diphosphate reductase (CDP), EC 1.17.4.1
   CDP + Reduced thioredoxin → DCDP + H2O + Oxidized thioredoxin  (cytosol)
   Genes: nrdE [WP_067976250_1] and WP_083272357.1

24. Cytidylate kinase (dCMP), EC 2.7.4.25
   ATP + DCMP ⇌ ADP + DCDP  (cytosol)
   Genes: cmk [WP_067976485_1]

25. Deoxyguanylate kinase (dGMP:ATP), EC 2.7.4.8
   ATP + DGMP ⇌ ADP + DGDP  (cytosol)
   Genes: gmk [WP_067972310_1]

26. Nucleoside-diphosphate kinase (ATP:dGDP), EC 2.7.4.6
   ATP + DGDP ⇌ ADP + DGTP  (cytosol)

27. GTP amine hydrolysis (spontaneous)
   GTP + H+ + H2O → Ammonium + XTP  (cytosol)
   Genes: none (spontaneous)

28. Nucleoside triphosphate pyrophosphorylase (xtp), EC 3.6.1.66
   H2O + XTP → H+ + Diphosphate + Xanthosine 5'-phosphate  (cytosol)
   Genes: AWM72_RS07770 [WP_067975855_1]

29. 5'-nucleotidase (XMP), EC 3.1.3.5
   H2O + Xanthosine 5'-phosphate → Phosphate + Xanthosine  (cytosol)
   Genes: AWM72_RS03730 [WP_067973384_1]

30. Xanthosine hydrolase, EC 3.2.2.1
   H2O + Xanthosine → D-Ribose + Xanthine  (cytosol)
   Genes: rihC [WP_067972760_1] or AWM72_RS02910 [WP_067972885_1]

31. Xanthine phosphoribosyltransferase, EC 2.4.2.8
   5-Phospho-alpha-D-ribose 1-diphosphate + Xanthine → Diphosphate + Xanthosine 5'-phosphate  (cytosol)
   Genes: AWM72_RS06710 [WP_067975167_1]

32. Nucleoside-diphosphate kinase (ATP:UDP), EC 2.7.4.6
   ATP + UDP ⇌ ADP + UTP  (cytosol)

33. Ribonucleoside triphosphate reductase  UTP, EC 1.17.4.2
   Reduced thioredoxin + UTP → DUTP + H2O + Oxidized thioredoxin  (cytosol)
   Genes: nrdD [WP_083272454_1]

34. DUTP diphosphatase, EC 3.6.1.23
   DUTP + H2O → DUMP + H+ + Diphosphate  (cytosol)
   Genes: dut [WP_067971341_1] or AWM72_RS03725 [WP_067973379_1]

35. 5'-nucleotidase (dUMP), EC 3.1.3.89
   DUMP + H2O → Deoxyuridine + Phosphate  (cytosol)
   Genes: AWM72_RS01680 [WP_067972209_1] or AWM72_RS03730 [WP_067973384_1]

36. Deoxyuridine kinase (ATP:Deoxyuridine), EC 2.7.1.21
   ATP + Deoxyuridine → ADP + DUMP + H+  (cytosol)
   Genes: AWM72_RS00330 [WP_067971533_1]

37. Thymidylate synthase, EC 2.1.1.45
   DUMP + 5,10-Methylenetetrahydrofolate → 7,8-Dihydrofolate + DTMP  (cytosol)
   Genes: AWM72_RS08250 [WP_067976148_1] or AWM72_RS08560 [WP_067976246_1]

38. DTMP kinase, EC 2.7.4.9
   ATP + DTMP ⇌ ADP + DTDP  (cytosol)
   Genes: tmk [WP_067974296_1]

39. Nucleoside-diphosphate kinase (ATP:dTDP), EC 2.7.4.6
   ATP + DTDP ⇌ ADP + DTTP  (cytosol)

40. 5'-nucleotidase (dTMP), EC 3.1.3.89
   DTMP + H2O → Phosphate + Thymidine  (cytosol)
   Genes: AWM72_RS01680 [WP_067972209_1] or AWM72_RS03730 [WP_067973384_1]

41. Thymidine kinase (ATP:thymidine), EC 2.7.1.21
   ATP + Thymidine → ADP + DTMP + H+  (cytosol)
   Genes: AWM72_RS00330 [WP_067971533_1]

42. Uridylate kinase (dUMP), EC 2.7.4.9
   ATP + DUMP ⇌ ADP + DUDP  (cytosol)
   Genes: tmk [WP_067974296_1] or pyrH [WP_067976054_1] or cmk [WP_067976485_1]

43. Nicotinate-nucleotide adenylyltransferase, EC 2.7.7.18
   ATP + H+ + Nicotinate D-ribonucleotide ⇌ Deamino-NAD+ + Diphosphate  (cytosol)
   Genes: AWM72_RS01510 [WP_067972104_1]

44. 5'-nucleotidase (CMP), EC 3.1.3.91
   CMP + H2O → Cytidine + Phosphate  (cytosol)
   Genes: AWM72_RS03730 [WP_067973384_1]

45. ATP:cytidine 5'-phosphotransferase, EC 2.7.1.48
   ATP + Cytidine → ADP + CMP + H+  (cytosol)
   Genes: udk [WP_067971733_1]

46. Cytidine kinase (GTP), EC 2.7.1.48
   Cytidine + GTP → CMP + GDP + H+  (cytosol)
   Genes: udk [WP_067971733_1]

47. 5'-nucleotidase (AMP), EC 3.1.3.5
   AMP + H2O → Adenosine + Phosphate  (cytosol)
   Genes: AWM72_RS03730 [WP_067973384_1]

48. 5'-nucleotidase (dGMP), EC 3.1.3.89
   DGMP + H2O → Deoxyguanosine + Phosphate  (cytosol)
   Genes: AWM72_RS03730 [WP_067973384_1]

49. Nucleoside-triphosphatase (GTP), EC 3.6.5.6
   GTP + H2O → GDP + H+ + Phosphate  (cytosol)
   Genes: rsgA [WP_067972291_1]

50. Nucleoside-triphosphatase (CTP), EC 3.6.1.5
   CTP + H2O → CDP + H+ + Phosphate  (cytosol)
   Genes: rsgA [WP_067972291_1]

51. Nucleoside triphosphate pyrophosphorylase (ctp), EC 3.6.1.8
   CTP + H2O → CMP + H+ + Diphosphate  (cytosol)
   Genes: AWM72_RS08630 [WP_070485883_1]

52. Ribonucleoside-diphosphate reductase (GDP), EC 1.17.4.1
   GDP + Reduced thioredoxin → DGDP + H2O + Oxidized thioredoxin  (cytosol)
   Genes: nrdE [WP_067976250_1] and WP_083272357.1

53. Ribonucleoside triphosphate reductase  ATP, EC 1.17.4.2
   ATP + Reduced thioredoxin → DATP + H2O + Oxidized thioredoxin  (cytosol)
   Genes: nrdD [WP_083272454_1]

54. Nucleoside triphosphate pyrophosphorylase (datp), EC 3.6.1.19
   DATP + H2O → DAMP + H+ + Diphosphate  (cytosol)
   Genes: AWM72_RS05785 [WP_083272440_1]

55. Deoxyadenylate kinase, EC 2.7.4.3
   ATP + DAMP ⇌ ADP + DADP  (cytosol)
   Genes: AWM72_RS01110 [WP_067971887_1] or AWM72_RS03090 [WP_067972994_1]

56. 5'-nucleotidase (dAMP), EC 3.1.3.89
   DAMP + H2O → Deoxyadenosine + Phosphate  (cytosol)
   Genes: AWM72_RS03730 [WP_067973384_1]

57. Ribonucleoside triphosphate reductase  GTP, EC 1.17.4.2
   GTP + Reduced thioredoxin → DGTP + H2O + Oxidized thioredoxin  (cytosol)
   Genes: nrdD [WP_083272454_1]

58. Ribonucleoside triphosphate reductase  CTP, EC 1.17.4.2
   CTP + Reduced thioredoxin → DCTP + H2O + Oxidized thioredoxin  (cytosol)
   Genes: nrdD [WP_083272454_1]

59. Nucleoside triphosphate pyrophosphorylase (dctp), EC 3.6.1.65
   DCTP + H2O → DCMP + H+ + Diphosphate  (cytosol)
   Genes: AWM72_RS08630 [WP_070485883_1]

60. 5'-nucleotidase (dCMP), EC 3.1.3.89
   DCMP + H2O → Deoxycytidine + Phosphate  (cytosol)
   Genes: AWM72_RS03730 [WP_067973384_1]

61. Deoxycytidine deaminase, EC 3.5.4.5
   Deoxycytidine + H+ + H2O → Deoxyuridine + Ammonium  (cytosol)

Genes: AWM72_RS03090, AWM72_RS01375, AWM72_RS07480, AWM72_RS05785, purR, AWM72_RS08675, AWM72_RS06410, WP_067976573.1, udk, cmk, AWM72_RS01110, gmk, tmk, AWM72_RS00330, dut, AWM72_RS03725, hpt, rihC, AWM72_RS02910, AWM72_RS01510, AWM72_RS01680, AWM72_RS03730, rsgA, AWM72_RS07770, AWM72_RS08630, nrdE, WP_083272357.1, nrdD, AWM72_RS08250, AWM72_RS08560, pyrH, upp, pyrR, AWM72_RS06710